Glutathione biosynthesis in Levilactobacillus acidifarinae DSM 19394 = JCM 15949

Class: Sulfur metabolism. Proteins placed by automatic annotation (unreviewed entries).

Sub-pathway: glutathione from L-cysteine and L-glutamate
Step 1 of 2: glutamate--cysteine ligase (EC 6.3.2.2). Genes: FD25_GL001690 (A0A0R1LLG9)
  L-cysteine + L-glutamate + ATP = gamma-L-glutamyl-L-cysteine + ADP + phosphate + H(+) [RHEA:13285]
